# Protein modification > phosphorylation > protein kinase (ULK)

Organism: Cardamine hirsuta
Source: MapMan bin assignment (PLAZA 5.0)

Genes assigned to this bin (5):
- CARHR039180
- CARHR040300
- CARHR163820
- CARHR172320
- CARHR194300

Identifier: 18.4.17
Parent bin: Protein modification > phosphorylation
